FAD biosynthesis in Gemmatimonas groenlandica

Class: Cofactor biosynthesis. Proteins placed by automatic annotation (unreviewed entries).

Sub-pathway: FAD from FMN
Step 1 of 1: FAD synthase (EC 2.7.7.2); riboflavin kinase (EC 2.7.1.26). Genes: HKW67_06290 (A0A6M4IMY6)
  FMN + ATP + H(+) = FAD + diphosphate [RHEA:17237]
  riboflavin + ATP = FMN + ADP + H(+) [RHEA:14357]
